Organism: Coffea canephora
Source: MapMan bin assignment (PLAZA 5.0)

Genes assigned to this bin (1):
- Cc00_g03880

MapMan bin: Protein modification > cysteine disulfide formation > mitochondrion > disulfide carrier protein (MIA40)
Identifier: 18.12.3.2
Parent bin: Protein modification > cysteine disulfide formation > mitochondrion
